# Nutrient uptake > nitrogen assimilation > ammonium assimilation

Organism: Sequoiadendron giganteum
Source: MapMan bin assignment (PLAZA 5.0)

Nutrient uptake > nitrogen assimilation > ammonium assimilation > glutamine synthetase activities (2):
SEGI_32643, SEGI_11791

Nutrient uptake > nitrogen assimilation > ammonium assimilation > glutamate synthase activities (1):
SEGI_17472

Identifier: 25.1.4
Parent bin: Nutrient uptake > nitrogen assimilation
Child terms with annotated genes: Nutrient uptake > nitrogen assimilation > ammonium assimilation > glutamine synthetase activities (2); Nutrient uptake > nitrogen assimilation > ammonium assimilation > glutamate synthase activities (1)
